Lipoprotein biosynthesis (diacylglyceryl transfer) in Kribbella sindirgiensis

Class: Protein modification. Proteins placed by automatic annotation (unreviewed entries).

Member: phosphatidylglycerol--prolipoprotein diacylglyceryl transferase (EC 2.5.1.145). Genes: lgt (E0H50_26970, A0A4R0IKM8)
  L-cysteinyl-[prolipoprotein] + a 1,2-diacyl-sn-glycero-3-phospho-(1'-sn-glycerol) = an S-1,2-diacyl-sn-glyceryl-L-cysteinyl-[prolipoprotein] + sn-glycerol 1-phosphate + H(+) [RHEA:56712]
